NAD(+) biosynthesis in Thiocapsa roseopersicina

Class: Cofactor biosynthesis. Proteins placed by automatic annotation (unreviewed entries).

Sub-pathway: iminoaspartate from L-aspartate (oxidase route)
Step 1 of 1: L-aspartate oxidase (EC 1.4.3.16). Genes: SAMN05421783_10340 (A0A1H2SLX7)
  L-aspartate + O2 = iminosuccinate + H2O2 [RHEA:25876]

Sub-pathway: quinolinate from iminoaspartate
Step 1 of 1: quinolinate synthase (EC 2.5.1.72). Genes: SAMN05421783_12151 (A0A1H3AUH0)
  iminosuccinate + dihydroxyacetone phosphate = quinolinate + phosphate + 2 H2O + H(+) [RHEA:25888]

Sub-pathway: nicotinate D-ribonucleotide from quinolinate
Step 1 of 1: nicotinate-nucleotide diphosphorylase (carboxylating) (EC 2.4.2.19). Genes: SAMN05421783_113140 (A0A1H2YRA7)
  nicotinate beta-D-ribonucleotide + CO2 + diphosphate = quinolinate + 5-phospho-alpha-D-ribose 1-diphosphate + 2 H(+) [RHEA:12733]

Sub-pathway: deamido-NAD(+) from nicotinate D-ribonucleotide
Step 1 of 1: nicotinate-nucleotide adenylyltransferase (EC 2.7.7.18). Genes: nadD (SAMN05421783_10652, A0A1H2V0Q4)
  nicotinate beta-D-ribonucleotide + ATP + H(+) = deamido-NAD(+) + diphosphate [RHEA:22860]

Sub-pathway: NAD(+) from deamido-NAD(+) (L-Gln route)
Step 1 of 1: NAD(+) synthase (glutamine-hydrolyzing) (EC 6.3.5.1). Genes: nadE (SAMN05421783_11147, A0A1H2XNB6)
  deamido-NAD(+) + L-glutamine + ATP + H2O = L-glutamate + AMP + diphosphate + NAD(+) + H(+) [RHEA:24384]
